L-histidine degradation into L-glutamate in Calidris pygmaea

Class: Amino-acid degradation. Proteins placed by automatic annotation (unreviewed entries).

Sub-pathway: N-formimidoyl-L-glutamate from L-histidine
Step 1 of 3: histidine ammonia-lyase (EC 4.3.1.3). Genes: ENSCPGG00000006973.1 (A0A8C3JRP0)
  L-histidine = trans-urocanate + NH4(+) [RHEA:21232]
Step 2 of 3: urocanate hydratase (EC 4.2.1.49). Genes: ENSCPGG00000005802.1 (A0A8C3JHH1)
  4-imidazolone-5-propanoate = trans-urocanate + H2O [RHEA:13101]
Step 3 of 3: imidazolonepropionase (EC 3.5.2.7). Genes: ENSCPGG00000006988.1 (A0A8C3JL29)
  4-imidazolone-5-propanoate + H2O = N-formimidoyl-L-glutamate [RHEA:23660]

Not placed at a step:
Other members. Genes: ENSCPGG00000008889.1 (A0A8C3JTD8)
